Xanthomonas phage pXoo2106 Viruses.

Carbohydrate-active enzymes of this genome, by CAZy family (locus or protein name [GenBank protein]).
Taxonomy ID: 2970483
Lineage: Viruses; Duplodnaviria; Heunggongvirae; Uroviricota; Caudoviricetes; Autographivirales; Autonotataviridae; Gujervirinae; Pradovirus; Pradovirus pXoo2106
Glycoside Hydrolases (GH) in 2 proteins

GH24 (1): ORF [UUR56227.1]
GHnc (1): internal virion protein [UUR56185.1]